Transport in Kamptonema formosum PCC 6407
Subsystem of EMBL GEMs Kamptonema formosum PCC 6407, a genome-scale metabolic model of Kamptonema formosum PCC 6407. It holds 48 reactions and 32 genes.
The model file names no subsystems; reactions are grouped by the subsystem or pathway that their identifiers have in BiGG, VMH, KEGG or MetaCyc, so a group may be only a fragment of its pathway.

1. Adenosine transport in via proton symport
   Adenosine [extracellular space] + H+ [extracellular space] => Adenosine [cytosol] + H+ [cytosol]
   Genes: WP_007358532.1

2. L-arabinose transport via ABC system, EC 3.6.3.17
   ATP [cytosol] + H2O [cytosol] + L-Arabinose [extracellular space] => ADP [cytosol] + L-Arabinose [cytosol] + H+ [cytosol] + Phosphate [cytosol]
   Genes: WP_007355219.1 and WP_007355895.1 and WP_019486888.1

3. L-arabinose transport via proton symport
   L-Arabinose [extracellular space] + H+ [extracellular space] <=> L-Arabinose [cytosol] + H+ [cytosol]
   Genes: WP_007357187.1

4. R R  butanediol transport
   R R 2 3 Butanediol [cytosol] <=> R R 2 3 Butanediol [extracellular space]

5. Calcium efflux  via ABC system, EC 3.6.3, 3.6.3.8
   ATP [cytosol] + Calcium [cytosol] + H2O [cytosol] => ADP [cytosol] + H+ [cytosol] + Phosphate [cytosol] + Calcium [extracellular space]
   Genes: WP_007355324.1

6. Choline transport via ABC system
   ATP [cytosol] + H2O [cytosol] + Choline [extracellular space] => ADP [cytosol] + Choline [cytosol] + H+ [cytosol] + Phosphate [cytosol]
   Genes: (WP_007356578.1 and WP_019487898.1) or (WP_007356578.1 and WP_007356579.1 and WP_019487898.1)

7. Citrulline reversible transport via proton symport
   H+ [extracellular space] + L-Citrulline [extracellular space] <=> L-Citrulline [cytosol] + H+ [cytosol]

8. L-carnitine transport via ABC system
   ATP [cytosol] + H2O [cytosol] + L-Carnitine [extracellular space] => ADP [cytosol] + L-Carnitine [cytosol] + H+ [cytosol] + Phosphate [cytosol]
   Genes: (WP_007356578.1 and WP_019487898.1) or (WP_007356578.1 and WP_007356579.1 and WP_019487898.1)

9. Copper export via ATPase, EC 3.6.3.4
   ATP [cytosol] + Cu2+ [cytosol] + H2O [cytosol] => ADP [cytosol] + H+ [cytosol] + Phosphate [cytosol] + Cu2+ [extracellular space]
   Genes: WP_019487565.1

10. L cystine transport via ABC system
   ATP [cytosol] + H2O [cytosol] + L-Cystathionine [extracellular space] => ADP [cytosol] + L-Cystathionine [cytosol] + H+ [cytosol] + Phosphate [cytosol]

11. Cytidine transport in via proton symport
   Cytidine [extracellular space] + H+ [extracellular space] => Cytidine [cytosol] + H+ [cytosol]
   Genes: WP_007358532.1

12. Dodecanoate transport via proton symport
   Dodecanoate (n-C12:0) [periplasm] + H+ [periplasm] => Dodecanoate (n-C12:0) [cytosol] + H+ [cytosol]

13. Iron (II) transport via ABC system
   ATP [cytosol] + H2O [cytosol] + Fe2+ [extracellular space] => ADP [cytosol] + Fe2+ [cytosol] + H+ [cytosol] + Phosphate [cytosol]
   Genes: WP_007356322.1 or WP_007356424.1

14. D galactose transport in via proton symport
   D-Galactose [extracellular space] + H+ [extracellular space] => D-Galactose [cytosol] + H+ [cytosol]
   Genes: WP_007357187.1

15. Galactitol transport via PEP:Pyr PTS
   Phosphoenolpyruvate [cytosol] + Galactitol [extracellular space] => Galactitol 1-phosphate [cytosol] + Pyruvate [cytosol]

16. D-galacturonate transport via proton symport, reversible
   D-Galacturonate [extracellular space] + H+ [extracellular space] <=> D-Galacturonate [cytosol] + H+ [cytosol]

17. Gamma butyrobetaine transport in via ABC system
   ATP [cytosol] + H2O [cytosol] + Gamma-butyrobetaine [extracellular space] => ADP [cytosol] + Gamma-butyrobetaine [cytosol] + H+ [cytosol] + Phosphate [cytosol]
   Genes: WP_007356578.1 and WP_007356579.1 and WP_019487898.1

18. D gluconate transport via proton symport
   H+ [extracellular space] + D Gluconate [extracellular space] => H+ [cytosol] + D Gluconate [cytosol]

19. D-gluconate transport via proton symport, reversible
   D-Gluconate [extracellular space] + H+ [extracellular space] <=> D-Gluconate [cytosol] + H+ [cytosol]

20. L-glutamate transport via ABC system, EC 3.6.3.21
   ATP [cytosol] + H2O [cytosol] + L-Glutamate [extracellular space] => ADP [cytosol] + L-Glutamate [cytosol] + H+ [cytosol] + Phosphate [cytosol]
   Genes: WP_007357205.1 and WP_019487624.1

21. Glycine betaine transport via proton symport, reversible
   Glycine betaine [extracellular space] + H+ [extracellular space] <=> Glycine betaine [cytosol] + H+ [cytosol]

22. Hexadecanoate transport via proton symport
   H+ [periplasm] + Hexadecanoate (n-C16:0) [periplasm] => H+ [cytosol] + Hexadecanoate (n-C16:0) [cytosol]
   Genes: WP_071592479.1

23. Indoleacetaldehyde transport  extracellular
   Indole 3 acetaldehyde [cytosol] <=> Indole 3 acetaldehyde [extracellular space]

24. Potassium transport via uniport (facilitated diffusion)
   Potassium [extracellular space] => Potassium [cytosol]
   Genes: WP_007353917.1

25. MALTHPabc
   ATP [cytosol] + H2O [cytosol] + Maltoheptaose [extracellular space] => ADP [cytosol] + H+ [cytosol] + Maltoheptaose [cytosol] + Phosphate [cytosol]

26. Magnesium transport in/out via permease (no H+)
   Magnesium [extracellular space] => Magnesium [cytosol]
   Genes: WP_007357758.1

27. Ammonia ireversible transport (periplasm)
   H+ [periplasm] + Ammonium [periplasm] => H+ [cytosol] + Ammonium [cytosol]
   Genes: WP_007355031.1

28. Nickel transport via ABC system, EC 3.6.3.24
   ATP [cytosol] + H2O [cytosol] + Nickel [extracellular space] => ADP [cytosol] + H+ [cytosol] + Nickel [cytosol] + Phosphate [cytosol]

29. O-antigen unit (O5) translocase
   H+ [periplasm] + Undecaprenyl diphosphate galactose-rhamnose-mannose-abequose-acetyl [cytosol] => H+ [cytosol] + Undecaprenyl diphosphate galactose-rhamnose-mannose-abequose-acetyl [periplasm]

30. O-antigen unit (O5) translocase
   Undecaprenyl diphosphate galactose-rhamnose-mannose-abequose-acetyl [periplasm] => Undecaprenyl diphosphate galactose-rhamnose-mannose-abequose-acetyl [extracellular space]

31. Octadecanoate transport via proton symport
   H+ [periplasm] + Octadecanoate (n-C18:0) [periplasm] => H+ [cytosol] + Octadecanoate (n-C18:0) [cytosol]

32. Octadecenoate transport via proton symport
   H+ [periplasm] + Octadecenoate (n-C18:1) [periplasm] => H+ [cytosol] + Octadecenoate (n-C18:1) [cytosol]

33. Pdima translocase
   Phthiocerol dimycocerosate A (Mtb) [cytosol] => Phthiocerol dimycocerosate A (Mtb) [extracellular space]

34. Phosphate transport via ABC system, EC 3.6.3.27
   ATP [cytosol] + H2O [cytosol] + Phosphate [extracellular space] => ADP [cytosol] + H+ [cytosol] + 2 Phosphate [cytosol]
   Genes: WP_007356057.1

35. L-proline transport via ABC system
   ATP [cytosol] + H2O [cytosol] + L-Proline [extracellular space] => ADP [cytosol] + H+ [cytosol] + Phosphate [cytosol] + L-Proline [cytosol]
   Genes: (WP_007354227.1 and WP_019487898.1) or (WP_007356578.1 and WP_019487898.1)

36. D O Phosphoserine transport inout via proton symport
   H+ [extracellular space] + D-O-Phosphoserine [extracellular space] <=> H+ [cytosol] + D-O-Phosphoserine [cytosol]

37. Putrescine transport via ABC system, EC 3.6.3.31
   ATP [cytosol] + H2O [cytosol] + Putrescine [extracellular space] => ADP [cytosol] + H+ [cytosol] + Phosphate [cytosol] + Putrescine [cytosol]
   Genes: WP_007355973.1 and WP_007355974.1 and WP_007358304.1 and WP_019487653.1

38. Sulfate transport in via proton symport
   H+ [extracellular space] + Sulfate [extracellular space] => H+ [cytosol] + Sulfate [cytosol]
   Genes: WP_007353447.1 or WP_007354848.1 or WP_007358004.1

39. Spermidine transport via ABC system, EC 3.6.3.31
   ATP [cytosol] + H2O [cytosol] + Spermidine [extracellular space] => ADP [cytosol] + H+ [cytosol] + Phosphate [cytosol] + Spermidine [cytosol]
   Genes: WP_007355973.1 and WP_007355974.1 and WP_007358304.1 and WP_019487653.1

40. Sulfur diffusion
   Sulfur [extracellular space] <=> Sulfur [cytosol]
   Genes: none (spontaneous)

41. Tartrate/succinate antiporter
   Succinate [cytosol] + L-tartrate [extracellular space] <=> L-tartrate [cytosol] + Succinate [extracellular space]

42. Thymidine transport in via proton symport
   H+ [extracellular space] + Thymidine [extracellular space] => H+ [cytosol] + Thymidine [cytosol]
   Genes: WP_007358532.1

43. Tetradecanoate transport via proton symport
   H+ [periplasm] + Tetradecanoate (n-C14:0) [periplasm] => H+ [cytosol] + Tetradecanoate (n-C14:0) [cytosol]

44. Urate permease
   H+ [extracellular space] + Urate [extracellular space] <=> H+ [cytosol] + Urate [cytosol]

45. Xanthine transport in via proton symport
   H+ [extracellular space] + Xanthine [extracellular space] => H+ [cytosol] + Xanthine [cytosol]
   Genes: WP_007357698.1

46. Zinc transport out via antiport
   Zinc [cytosol] + H+ [extracellular space] + Potassium [extracellular space] => H+ [cytosol] + Potassium [cytosol] + Zinc [extracellular space]
   Genes: WP_007355164.1

47. Cobalt transport via ABC system
   ATP [cytosol] + H2O [cytosol] + Co2+ [extracellular space] => ADP [cytosol] + Co2+ [cytosol] + H+ [cytosol] + Phosphate [cytosol]
   Genes: WP_007355156.1 and WP_007355157.1 and WP_019486942.1

48. Cobalt (Co+2) transport via diffusion (extracellular to cytoplasm)
   Co2+ [cytosol] <=> Co2+ [extracellular space]
   Genes: WP_007357758.1